One subsystem of EMBL GEMs Saccharothrix syringae NRRL B 16468, a genome-scale metabolic model of Saccharothrix syringae NRRL B 16468: 52 reactions and 41 genes.
The model file names no subsystems; reactions are grouped by the subsystem or pathway that their identifiers have in BiGG, VMH, KEGG or MetaCyc, so a group may be only a fragment of its pathway.

1. Acyl-CoA dehydrogenase (butanoyl-CoA), EC 1.3.99.3
   Butanoyl-CoA + FAD <=> Crotonoyl-CoA + FADH2  (cytosol)
   Genes: WP_033428711.1 or WP_033432593.1 or WP_033434751.1 or WP_033435251.1 or WP_051765274.1 or WP_051766921.1

2. 3-hydroxyacyl-CoA dehydratase (3-hydroxybutanoyl-CoA), EC 4.2.1.55
   (S)-3-Hydroxybutanoyl-CoA <=> Crotonoyl-CoA + H2O  (cytosol)
   Genes: WP_033427123.1 or WP_033431577.1 or WP_033432771.1 or WP_033433351.1 or WP_033434752.1 or WP_051766283.1

3. Acyl-CoA dehydrogenase (hexanoyl-CoA), EC 1.3.99.3
   FAD + Hexanoyl-CoA (n-C6:0CoA) <=> FADH2 + Trans-Hex-2-enoyl-CoA  (cytosol)
   Genes: WP_033428711.1 or WP_033432593.1 or WP_033434751.1 or WP_033435251.1 or WP_051765274.1 or WP_051766921.1

4. 3-hydroxyacyl-CoA dehydratase (3-hydroxyhexanoyl-CoA), EC 4.2.1.74
   (S)-3-Hydroxyhexanoyl-CoA <=> H2O + Trans-Hex-2-enoyl-CoA  (cytosol)
   Genes: WP_033427115.1 or WP_033427123.1 or WP_033431577.1 or WP_033432771.1 or WP_033433351.1 or WP_033434752.1 or WP_051766283.1

5. Acyl-CoA dehydrogenase (octanoyl-CoA), EC 1.3.99.3
   FAD + Octanoyl-CoA (n-C8:0CoA) <=> FADH2 + Trans-Oct-2-enoyl-CoA  (cytosol)
   Genes: WP_033428711.1 or WP_033432593.1 or WP_033434751.1 or WP_033435251.1 or WP_051765274.1 or WP_051766921.1

6. 3-hydroxyacyl-CoA dehydratase (3-hydroxyoctanoyl-CoA), EC 4.2.1.74
   (S)-3-Hydroxyoctanoyl-CoA <=> H2O + Trans-Oct-2-enoyl-CoA  (cytosol)
   Genes: WP_033427115.1 or WP_033427123.1 or WP_033431577.1 or WP_033432771.1 or WP_033433351.1 or WP_033434752.1 or WP_051766283.1

7. Acyl-CoA dehydrogenase (dodecanoyl-CoA), EC 1.3.99.3
   Dodecanoyl-CoA (n-C12:0CoA) + FAD => Trans-Dodec-2-enoyl-CoA + FADH2  (cytosol)
   Genes: WP_033428711.1 or WP_033432593.1 or WP_033434751.1 or WP_033435251.1 or WP_051765274.1 or WP_051766921.1

8. 3-hydroxyacyl-CoA dehydratase (3-hydroxydodecanoyl-CoA), EC 4.2.1.74
   (S)-3-Hydroxydodecanoyl-CoA <=> Trans-Dodec-2-enoyl-CoA + H2O  (cytosol)
   Genes: WP_033427123.1 or WP_033431577.1 or WP_033432771.1 or WP_033433351.1 or WP_033434752.1 or WP_051766283.1

9. Acyl-CoA dehydrogenase (tetradecanoyl-CoA), EC 1.3.99.3
   FAD + Tetradecanoyl-CoA (n-C14:0CoA) <=> FADH2 + Trans-Tetradec-2-enoyl-CoA  (cytosol)
   Genes: WP_033428711.1 or WP_033432593.1 or WP_033434751.1 or WP_033435251.1 or WP_051765274.1 or WP_051766921.1

10. 3-cis-2-trans-enoyl-CoA isomerase, EC 5.3.3.8
   Tetradecenoyl-CoA (n-C14:1CoA) <=> Trans-Tetradec-2-enoyl-CoA  (cytosol)
   Genes: WP_033427123.1 or WP_033431577.1 or WP_033432771.1 or WP_033433351.1 or WP_033434752.1

11. 3-hydroxyacyl-CoA dehydratase (3-hydroxytetradecanoyl-CoA), EC 4.2.1.74
   (S)-3-Hydroxytetradecanoyl-CoA <=> H2O + Trans-Tetradec-2-enoyl-CoA  (cytosol)
   Genes: WP_033427115.1 or WP_033427123.1 or WP_033431577.1 or WP_033432771.1 or WP_033433351.1 or WP_033434752.1 or WP_051766283.1

12. Acyl-CoA dehydrogenase (octadecanoyl-CoA)
   FAD + Stearoyl-CoA (n-C18:0CoA) <=> FADH2 + Trans-Octadec-2-enoyl-CoA  (cytosol)
   Genes: WP_033428711.1 or WP_033432593.1 or WP_033434751.1 or WP_033435251.1 or WP_051765274.1 or WP_051766921.1

13. 3-cis-2-trans-enoyl-CoA isomerase, EC 5.3.3.8
   Octadecenoyl-CoA (n-C18:1CoA) <=> Trans-Octadec-2-enoyl-CoA  (cytosol)
   Genes: WP_033427123.1 or WP_033431577.1 or WP_033432771.1 or WP_033433351.1 or WP_033434752.1

14. 3-hydroxyacyl-CoA dehydratase (3-hydroxyoctadecanoyl-CoA), EC 4.2.1.134
   (S)-3-Hydroxyoctadecanoyl-CoA <=> H2O + Trans-Octadec-2-enoyl-CoA  (cytosol)
   Genes: WP_033427123.1 or WP_033431577.1 or WP_033432771.1 or WP_033433351.1 or WP_033434752.1 or WP_051766283.1

15. 3-cis-2-trans-enoyl-CoA isomerase, EC 5.3.3.8
   Hexadecenoyl-CoA (n-C16:1CoA) <=> Trans-Hexadec-2-enoyl-CoA  (cytosol)
   Genes: WP_033427123.1 or WP_033431577.1 or WP_033432771.1 or WP_033433351.1 or WP_033434752.1

16. Acyl-CoA dehydrogenase (hexadecanoyl-CoA), EC 1.3.99.3
   FAD + Palmitoyl-CoA (n-C16:0CoA) <=> FADH2 + Trans-Hexadec-2-enoyl-CoA  (cytosol)
   Genes: WP_033428711.1 or WP_033432593.1 or WP_033434751.1 or WP_033435251.1 or WP_051765274.1 or WP_051766921.1

17. 3-hydroxyacyl-CoA dehydratase (3-hydroxyhexadecanoyl-CoA), EC 4.2.1.74
   (S)-3-Hydroxyhexadecanoyl-CoA <=> H2O + Trans-Hexadec-2-enoyl-CoA  (cytosol)
   Genes: WP_033427115.1 or WP_033427123.1 or WP_033431577.1 or WP_033432771.1 or WP_033433351.1 or WP_033434752.1 or WP_051766283.1

18. Acetyl-CoA C-acetyltransferase, EC 2.3.1.9
   2 Acetyl-CoA <=> Acetoacetyl-CoA + CoA  (cytosol)
   Genes: WP_033428279.1 or WP_033429592.1 or WP_033430495.1 or WP_033430629.1 or WP_033433423.1 or WP_033433621.1 or WP_033435376.1

19. 3-hydroxyacyl-CoA dehydrogenase (acetoacetyl-CoA), EC 1.1.1.35
   Acetoacetyl-CoA + H+ + NADH <=> (S)-3-Hydroxybutanoyl-CoA + NAD+  (cytosol)
   Genes: WP_033429265.1 or WP_033429918.1 or WP_051766283.1

20. 3-hydroxyacyl-CoA dehydrogenase (acetoacetyl-CoA), EC 1.1.1.35
   (S)-3-Hydroxybutanoyl-CoA + NAD+ => Acetoacetyl-CoA + H+ + NADH  (cytosol)
   Genes: WP_033428144.1 or WP_051766283.1

21. 3-ketoacyl-CoA thiolase, EC 2.3.1.9
   Acetoacetyl-CoA + CoA => 2 Acetyl-CoA  (cytosol)
   Genes: WP_033428279.1 or WP_033430495.1

22. Acetyl-CoA C-acyltransferase (butanoyl-CoA) (r), EC 2.3.1.9
   Acetyl-CoA + Butanoyl-CoA <=> 3-Oxohexanoyl-CoA + CoA  (cytosol)
   Genes: WP_033428279.1 or WP_033429592.1 or WP_033430495.1 or WP_033430629.1

23. 3-hydroxyacyl-CoA dehydrogenase (3-oxohexanoyl-CoA), EC 1.1.1.35
   3-Oxohexanoyl-CoA + H+ + NADH <=> (S)-3-Hydroxyhexanoyl-CoA + NAD+  (cytosol)
   Genes: WP_033429265.1 or WP_033429918.1 or WP_051766283.1

24. 3-hydroxyacyl-CoA dehydrogenase (3-oxohexanoyl-CoA), EC 1.1.1.35
   (S)-3-Hydroxyhexanoyl-CoA + NAD+ => 3-Oxohexanoyl-CoA + H+ + NADH  (cytosol)
   Genes: WP_033428144.1 or WP_051766283.1

25. Acetyl-CoA C-acyltransferase (hexanoyl-CoA) (r), EC 2.3.1.9
   Acetyl-CoA + Hexanoyl-CoA (n-C6:0CoA) <=> 3-Oxooctanoyl-CoA + CoA  (cytosol)
   Genes: WP_033428279.1 or WP_033429592.1 or WP_033430495.1 or WP_033430629.1

26. 3-hydroxyacyl-CoA dehydrogenase (3-oxooctanoyl-CoA), EC 1.1.1.35
   3-Oxooctanoyl-CoA + H+ + NADH <=> (S)-3-Hydroxyoctanoyl-CoA + NAD+  (cytosol)
   Genes: WP_033429265.1 or WP_033429918.1 or WP_051766283.1

27. 3-hydroxyacyl-CoA dehydrogenase (3-oxooctanoyl-CoA), EC 1.1.1.35
   (S)-3-Hydroxyoctanoyl-CoA + NAD+ => 3-Oxooctanoyl-CoA + H+ + NADH  (cytosol)
   Genes: WP_033428144.1 or WP_051766283.1

28. Acetyl-CoA C-acyltransferase (octanoyl-CoA) (r), EC 2.3.1.9
   Acetyl-CoA + Octanoyl-CoA (n-C8:0CoA) <=> 3-Oxodecanoyl-CoA + CoA  (cytosol)
   Genes: WP_033428279.1 or WP_033429592.1 or WP_033430495.1 or WP_033430629.1

29. 3-hydroxyacyl-CoA dehydrogenase (3-oxodecanoyl-CoA), EC 1.1.1.35
   3-Oxodecanoyl-CoA + H+ + NADH <=> (S)-3-Hydroxydecanoyl-CoA + NAD+  (cytosol)
   Genes: WP_033429265.1 or WP_033429918.1 or WP_051766283.1

30. 3-hydroxyacyl-CoA dehydratase (3-hydroxydecanoyl-CoA), EC 4.2.1.74
   (S)-3-Hydroxydecanoyl-CoA <=> Trans-Dec-2-enoyl-CoA + H2O  (cytosol)
   Genes: WP_033427115.1 or WP_033427123.1 or WP_033431577.1 or WP_033432771.1 or WP_033433351.1 or WP_033434752.1 or WP_051766283.1

31. Acyl-CoA dehydrogenase (decanoyl-CoA), EC 1.3.99.3
   Decanoyl-CoA (n-C10:0CoA) + FAD <=> Trans-Dec-2-enoyl-CoA + FADH2  (cytosol)
   Genes: WP_033428711.1 or WP_033432593.1 or WP_033434751.1 or WP_033435251.1 or WP_051765274.1 or WP_051766921.1

32. 3-hydroxyacyl-CoA dehydrogenase (3-oxodecanoyl-CoA), EC 1.1.1.35
   (S)-3-Hydroxydecanoyl-CoA + NAD+ => 3-Oxodecanoyl-CoA + H+ + NADH  (cytosol)
   Genes: WP_033428144.1 or WP_051766283.1

33. Acetyl-CoA C-acyltransferase (dodecanoyl-CoA) (r), EC 2.3.1.9
   Acetyl-CoA + Dodecanoyl-CoA (n-C12:0CoA) <=> 3-Oxotetradecanoyl-CoA + CoA  (cytosol)
   Genes: WP_033428279.1 or WP_033429592.1 or WP_033430495.1 or WP_033430629.1

34. 3-hydroxyacyl-CoA dehydrogenase (3-oxotetradecanoyl-CoA), EC 1.1.1.35
   3-Oxotetradecanoyl-CoA + H+ + NADH <=> (S)-3-Hydroxytetradecanoyl-CoA + NAD+  (cytosol)
   Genes: WP_033429265.1 or WP_033429918.1 or WP_051766283.1

35. 3-hydroxyacyl-CoA dehydrogenase (3-oxotetradecanoyl-CoA), EC 1.1.1.35
   (S)-3-Hydroxytetradecanoyl-CoA + NAD+ => 3-Oxotetradecanoyl-CoA + H+ + NADH  (cytosol)
   Genes: WP_033428144.1 or WP_051766283.1

36. Acetyl-CoA C-acyltransferase (tetradecanoyl-CoA) (r), EC 2.3.1.9
   Acetyl-CoA + Tetradecanoyl-CoA (n-C14:0CoA) <=> 3-Oxohexadecanoyl-CoA + CoA  (cytosol)
   Genes: WP_033428279.1 or WP_033429592.1 or WP_033430495.1 or WP_033430629.1

37. 3-hydroxyacyl-CoA dehydrogenase (3-oxohexadecanoyl-CoA), EC 1.1.1.35
   3-Oxohexadecanoyl-CoA + H+ + NADH <=> (S)-3-Hydroxyhexadecanoyl-CoA + NAD+  (cytosol)
   Genes: WP_033429265.1 or WP_033429918.1 or WP_051766283.1

38. 3-hydroxyacyl-CoA dehydrogenase (3-oxohexadecanoyl-CoA), EC 1.1.1.35
   (S)-3-Hydroxyhexadecanoyl-CoA + NAD+ => 3-Oxohexadecanoyl-CoA + H+ + NADH  (cytosol)
   Genes: WP_033428144.1 or WP_051766283.1

39. Acetyl-CoA acyltransferase (hexadecanoyl-CoA), (r)
   3-Oxooctadecanoyl-CoA + CoA <=> Acetyl-CoA + Palmitoyl-CoA (n-C16:0CoA)  (cytosol)
   Genes: WP_033428279.1 or WP_033429592.1 or WP_033430495.1 or WP_033430629.1

40. Acetyl-CoA carboxylase, EC 6.4.1.2
   Acetyl-CoA + ATP + Bicarbonate => ADP + H+ + Malonyl-CoA + Phosphate  (cytosol)
   Genes: (WP_033429073.1 and WP_051764695.1) or (WP_033430986.1 and WP_033436016.1 and WP_051765701.1 and WP_084717225.1)

41. Malonyl-CoA-ACP transacylase, EC 2.3.1.86
   Acyl carrier protein + Malonyl-CoA <=> CoA + Malonyl-[acyl-carrier protein]  (cytosol)
   Genes: WP_033428893.1 or WP_033434653.1 or WP_084715900.1 or (WP_033427505.1 and WP_033428893.1)

42. Fatty acid biosynthesis (n-C12:0)
   Acetoacetyl-ACP + 14 H+ + 4 Malonyl-[acyl-carrier protein] + 10 NADPH => 4 Acyl carrier protein + 4 CO2 + Dodecanoyl-ACP (n-C12:0ACP) + 5 H2O + 10 NADP+  (cytosol)

43. Acetyl-CoA ACP transacylase, EC 2.3.1.86
   Acyl carrier protein + Acetyl-CoA <=> Acetyl-ACP + CoA  (cytosol)
   Genes: WP_033429271.1 or WP_033430990.1 or WP_033434375.1 or WP_033434801.1 or (WP_033427505.1 and WP_033434375.1)

44. Beta-ketoacyl-ACP synthase, EC 2.3.1.86
   Acetyl-ACP + H+ + Malonyl-[acyl-carrier protein] => Acyl carrier protein + Acetoacetyl-ACP + CO2  (cytosol)
   Genes: WP_033430990.1 or WP_033432076.1 or WP_033434375.1 or WP_033434801.1

45. 3-hydroxy-myristoyl-ACP synthesis
   Dodecanoyl-ACP (n-C12:0ACP) + 2 H+ + Malonyl-[acyl-carrier protein] + NADPH => (R)-3-Hydroxytetradecanoyl-[acyl-carrier protein] + Acyl carrier protein + CO2 + NADP+  (cytosol)
   Genes: WP_033432076.1 and WP_033433631.1

46. Beta-ketoacyl-ACP synthase (2), EC 2.3.1.180
   Acetyl-CoA + H+ + Malonyl-[acyl-carrier protein] => Acetoacetyl-ACP + CO2 + CoA  (cytosol)
   Genes: WP_033429271.1 or WP_033430990.1 or WP_033434375.1 or WP_033434566.1 or WP_033434801.1

47. Malonyl-ACP decarboxylase, EC 4.1.1.87
   H+ + Malonyl-[acyl-carrier protein] => Acetyl-ACP + CO2  (cytosol)
   Genes: WP_033430990.1 or WP_033434801.1 or WP_033434847.1

48. Acetyl-CoA C-acyltransferase (decanoyl-CoA) (r), EC 2.3.1.9
   3-Oxododecanoyl-CoA + CoA => Acetyl-CoA + Decanoyl-CoA (n-C10:0CoA)  (cytosol)
   Genes: WP_033428279.1 or WP_033429592.1 or WP_033430495.1 or WP_033430629.1

49. 3-hydroxyacyl-CoA dehydrogenase (3-oxododecanoyl-CoA), EC 1.1.1.35
   3-Oxododecanoyl-CoA + H+ + NADH <=> (S)-3-Hydroxydodecanoyl-CoA + NAD+  (cytosol)
   Genes: WP_033429265.1 or WP_033429918.1 or WP_051766283.1

50. 3-hydroxyacyl-CoA dehydrogenase (3-oxododecanoyl-CoA), EC 1.1.1.35
   (S)-3-Hydroxydodecanoyl-CoA + NAD+ => 3-Oxododecanoyl-CoA + H+ + NADH  (cytosol)
   Genes: WP_033428144.1 or WP_051766283.1

51. 3-hydroxyacyl-CoA dehydrogenase (3-oxooctadecanoyl-CoA), peroxisomal, EC 1.1.1.35
   3-Oxooctadecanoyl-CoA + H+ + NADH <=> (S)-3-Hydroxyoctadecanoyl-CoA + NAD+  (cytosol)
   Genes: WP_033429265.1 or WP_033429918.1 or WP_051766283.1

52. 3-hydroxyacyl-CoA dehydrogenase (3-oxooctadecanoyl-CoA), EC 1.1.1.35
   (S)-3-Hydroxyoctadecanoyl-CoA + NAD+ => 3-Oxooctadecanoyl-CoA + H+ + NADH  (cytosol)
   Genes: WP_051766283.1

Subsystem: Membrane Lipid Metabolism